# Pyruvate metabolism - Halichoeres trimaculatus (threespot wrasse)
KEGG pathway htc00620
Organism: Halichoeres trimaculatus (threespot wrasse) (Eukaryotes > Animals > Fishes > other Teleostei)
Projected from a reference pathway through KEGG orthologs, so not all of it need apply to this organism.
Only part of this genome's gene assignments is listed here.
Class: Metabolism > Carbohydrate metabolism

Pyruvate oxidation, pyruvate => acetyl-CoA (module M00307, complete in this genome)
1. Pyruvate + Thiamin diphosphate => 2-(alpha-Hydroxyethyl)thiamine diphosphate. Pyruvate + Thiamin diphosphate <=> 2-(alpha-Hydroxyethyl)thiamine diphosphate + CO2 (R00014, EC 1.2.4.1). Catalysed by pyruvate dehydrogenase E1 component subunit alpha: pdha1a (141792106), 141807513; pyruvate dehydrogenase E1 component subunit beta: pdhb (141798920).
2. 2-(alpha-Hydroxyethyl)thiamine diphosphate + Enzyme N6-(lipoyl)lysine <=> [Dihydrolipoyllysine-residue acetyltransferase] S-acetyldihydrolipoyllysine + Thiamin diphosphate (R03270, EC 1.2.4.1). Catalysed by pyruvate dehydrogenase E1 component subunit alpha: pdha1a, 141807513; pyruvate dehydrogenase E1 component subunit beta: pdhb.
3. [Dihydrolipoyllysine-residue acetyltransferase] S-acetyldihydrolipoyllysine <=> Acetyl-CoA + Enzyme N6-(dihydrolipoyl)lysine. Acetyl-CoA + Enzyme N6-(dihydrolipoyl)lysine <=> CoA + [Dihydrolipoyllysine-residue acetyltransferase] S-acetyldihydrolipoyllysine (R02569, EC 2.3.1.12). Catalysed by pyruvate dehydrogenase E2 component (dihydrolipoyllysine-residue acetyltransferase): dlat (141791433).
Alternative to steps 1-3: Pyruvate => Acetyl-CoA. Pyruvate + CoA + NAD+ <=> Acetyl-CoA + CO2 + NADH + H+ (R00209, EC 1.2.1.104). Catalysed by pyruvate dehydrogenase E1 component subunit alpha: pdha1a, 141807513; pyruvate dehydrogenase E1 component subunit beta: pdhb; dihydrolipoyl dehydrogenase: dld (141796592); pyruvate dehydrogenase E2 component (dihydrolipoyllysine-residue acetyltransferase): dlat.
4. Enzyme N6-(dihydrolipoyl)lysine <=> Enzyme N6-(lipoyl)lysine. Enzyme N6-(dihydrolipoyl)lysine + NAD+ <=> Enzyme N6-(lipoyl)lysine + NADH + H+ (R07618, EC 1.8.1.4). Catalysed by dihydrolipoyl dehydrogenase: dld.

Further reactions
(S)-Malate <=> Pyruvate + CO2. (S)-Malate + NADP+ <=> Pyruvate + CO2 + NADPH + H+ (R00216, EC 1.1.1.40). Catalysed by malate dehydrogenase (oxaloacetate-decarboxylating)(NADP+): me1 (141800823), me3 (141808803).
Oxaloacetate <=> (S)-Malate. (S)-Malate + NAD+ <=> Oxaloacetate + NADH + H+ (R00342, EC 1.1.1.37). Catalysed by malate dehydrogenase: mdh1ab (141795141), 141809385; malate dehydrogenase: mdh2 (141800737).
Phosphoenolpyruvate => Pyruvate. ATP + Pyruvate <=> ADP + Phosphoenolpyruvate (R00200, EC 2.7.1.40). Catalysed by pyruvate kinase: pkma (141787438), pkmb (141796439), pklr (141800408).
Acetate <=> Acetyl adenylate. ATP + Acetate <=> Diphosphate + Acetyl adenylate (R00316, EC 6.2.1.1). Catalysed by acetyl-CoA synthetase: 141794799, acss2 (141799301), 141801761, acss2l (141804309).
Acetyl adenylate <=> Acetyl-CoA. Acetyl adenylate + CoA <=> AMP + Acetyl-CoA (R00236, EC 6.2.1.1). Catalysed by acetyl-CoA synthetase: 141794799, acss2, 141801761, acss2l.
Acetyl-CoA => Acetoacetyl-CoA. 2 Acetyl-CoA <=> CoA + Acetoacetyl-CoA (R00238, EC 2.3.1.9). Catalysed by acetyl-CoA C-acetyltransferase: acat1 (141791311), acat2 (141801852).
(S)-Malate <=> Pyruvate. (S)-Malate + NAD+ <=> Pyruvate + CO2 + NADH + H+ (R00214, EC 1.1.1.38). Catalysed by malate dehydrogenase (oxaloacetate-decarboxylating): me2 (141790532).
Pyruvate => Oxaloacetate. ATP + Pyruvate + HCO3- <=> ADP + Orthophosphate + Oxaloacetate (R00344, EC 6.4.1.1). Catalysed by pyruvate carboxylase: pcxb (141811295).
Acetyl-CoA => Malonyl-CoA. ATP + Acetyl-CoA + HCO3- <=> ADP + Orthophosphate + Malonyl-CoA (R00742, EC 6.4.1.2). Catalysed by acetyl-CoA carboxylase / biotin carboxylase 2: acacb (141791122); acetyl-CoA carboxylase / biotin carboxylase 1: acaca (141792300).
(R)-Lactate => Pyruvate. (R)-Lactate + 2 Ferricytochrome c <=> Pyruvate + 2 Ferrocytochrome c + 2 H+ (R00197, EC 1.1.2.4). Catalysed by D-lactate dehydrogenase (cytochrome): ldhd (141796045).
Phosphoenolpyruvate => Pyruvate. Nucleoside triphosphate + Pyruvate <=> NDP + Phosphoenolpyruvate (R02320, EC 2.7.1.40). Catalysed by pyruvate kinase: pkma, pkmb, pklr.
Oxaloacetate <=> Phosphoenolpyruvate. GTP + Oxaloacetate <=> GDP + Phosphoenolpyruvate + CO2 (R00431, EC 4.1.1.32). Catalysed by phosphoenolpyruvate carboxykinase (GTP): pck1 (141791953), pck2 (141807621).
Oxaloacetate <=> Phosphoenolpyruvate. ITP + Oxaloacetate <=> IDP + Phosphoenolpyruvate + CO2 (R00726, EC 4.1.1.32). Catalysed by phosphoenolpyruvate carboxykinase (GTP): pck1, pck2.
(S)-Malate <=> Fumarate. (S)-Malate <=> Fumarate + H2O (R01082, EC 4.2.1.2). Catalysed by fumarate hydratase, class II: fh (141789164).
(S)-Lactate <=> Pyruvate. (S)-Lactate + NAD+ <=> Pyruvate + NADH + H+ (R00703, EC 1.1.1.27). Catalysed by L-lactate dehydrogenase: ldha (141796499), ldhbb (141796892), ldhba (141810555).
Ethanol <=> Acetaldehyde. Ethanol + NADP+ <=> Acetaldehyde + NADPH + H+ (R00746, EC 1.1.1.2). Catalysed by alcohol dehydrogenase (NADP+): akr1a1b (141788740), akr1a1a (141790666).
Acetaldehyde <=> Acetate. Acetaldehyde + NAD+ + H2O <=> Acetate + NADH + H+ (R00710, EC 1.2.1.3). Catalysed by aldehyde dehydrogenase family 9 member A1: 141788973, aldh9a1b (141804352); aldehyde dehydrogenase family 7 member A1: aldh7a1 (141788885).
Ethanol <=> Acetaldehyde. Ethanol + NAD+ <=> Acetaldehyde + NADH + H+ (R00754, EC 1.1.1.1). Catalysed by S-(hydroxymethyl)glutathione dehydrogenase / alcohol dehydrogenase: 141806379.
(R)-S-Lactoylglutathione => (R)-Lactate. (R)-S-Lactoylglutathione + H2O <=> Glutathione + (R)-Lactate (R01736, EC 3.1.2.6). Catalysed by hydroxyacylglutathione hydrolase: 141809087.
(R)-Lactaldehyde <=> Methylglyoxal. (R)-Lactaldehyde + NAD+ <=> Methylglyoxal + NADH + H+ (R02527, EC 1.1.1.79). Catalysed by glyoxylate/hydroxypyruvate reductase: grhpra (141793827), grhprb (141803927).

Modules complete in this genome
Pyruvate oxidation, pyruvate => acetyl-CoA (M00307)
